# Protein modification > phosphorylation > TKL protein kinase superfamily > LRR-X protein kinase families > protein kinase (LRR-Xb)

Organism: Vanilla planifolia
Source: MapMan bin assignment (PLAZA 5.0)

Genes assigned to this bin (7):
HPP92_007302, HPP92_008675, HPP92_008688, HPP92_009053, HPP92_016705, HPP92_023774, HPP92_023775

Identifier: 18.4.1.10.2
Parent bin: Protein modification > phosphorylation > TKL protein kinase superfamily > LRR-X protein kinase families
